One subsystem of Gut microbiome atlas model msp_0024, a genome-scale metabolic model of Hungatella effluvii (metagenomic species pangenome msp_0024): 3 reactions.
The model file names no subsystems; reactions are grouped by the subsystem or pathway that their identifiers have in BiGG, VMH, KEGG or MetaCyc, so a group may be only a fragment of its pathway.

1. 7-methyl-3-oxo-6-octenoyl-CoA:acetyl-CoA C-acyltransferase, EC 2.3.1.16
   CoA + 7-Methyl-3-oxo-6-octenoyl-CoA -> Acetyl-CoA + 5-Methylhex-4-enoyl-CoA  (cytosol)

2. 3-methylcrotonyl-CoA:acetyl-CoA C-acyltransferase, EC 2.3.1.16
   CoA + 5-Methyl-3-oxo-4-hexenoyl-CoA -> Acetyl-CoA + Dimethylacryloyl-CoA  (cytosol)

3. geranoyl-CoA:carbon-dioxide ligase (ADP-forming), EC 6.4.1.5
   ATP + H2CO3 + Geranoyl-CoA <-> ADP + Phosphate + H+ + Isohexenyl-glutaconyl-CoA  (cytosol)

Subsystem: Geraniol degradation